Pyridoxine 5'-phosphate biosynthesis in Cyphomyrmex costatus

Class: Cofactor biosynthesis. Proteins placed by automatic annotation (unreviewed entries).

Sub-pathway: pyridoxine 5'-phosphate from D-erythrose 4-phosphate
Step 3 of 5: phosphoserine transaminase (EC 2.6.1.52). Genes: ALC62_14929 (A0A195C2Q0)
  4-(phosphooxy)-L-threonine + 2-oxoglutarate = (R)-3-hydroxy-2-oxo-4-phosphooxybutanoate + L-glutamate [RHEA:16573]
  O-phospho-L-serine + 2-oxoglutarate = 3-phosphooxypyruvate + L-glutamate [RHEA:14329]
